Organism: Cenchrus purpureus
Source: MapMan bin assignment (PLAZA 5.0)

Genes assigned to this bin (26):
GWHGAORA003124, GWHGAORA013236, GWHGAORA013256, GWHGAORA017250, GWHGAORA017252, GWHGAORA017514, GWHGAORA017522, GWHGAORA018009, GWHGAORA022919, GWHGAORA023034, GWHGAORA023037, GWHGAORA023038, GWHGAORA023932, GWHGAORA029160, GWHGAORA030808, GWHGAORA038069, GWHGAORA053528, GWHGAORA053530, GWHGAORA053799, GWHGAORA056174, GWHGAORA057291, GWHGAORA059362, GWHGAORA059522, GWHGAORA061640, GWHGAORA061641,
GWHGAORA061725

MapMan bin: Chromatin organisation > chromatin structure > DNA wrapping > histone (H3)
Identifier: 12.1.1.3
Parent bin: Chromatin organisation > chromatin structure > DNA wrapping
